Fatty acid activation (cytosolic) in Homo sapiens (part 3 of 4)
Subsystem of ecHepG2_batch (ecModels, ecHepG2), a genome-scale metabolic model of Homo sapiens. It holds 885 reactions and 10 genes.

456. (reversible) (No2)
   0.0095785 prot_O95573 [extracellular] + pmet_HMR_0313_REV [cytosol] -> AMP [cytosol] + docosanoyl-CoA [cytosol] + PPi [cytosol]
   Genes: ACSL3

457. (reversible) (No3)
   0.0095785 prot_O14975 [extracellular] + pmet_HMR_0313_REV [cytosol] -> AMP [cytosol] + docosanoyl-CoA [cytosol] + PPi [cytosol]
   Genes: SLC27A2

458. (reversible) (No4)
   0.0095785 prot_P33121 [extracellular] + pmet_HMR_0313_REV [cytosol] -> AMP [cytosol] + docosanoyl-CoA [cytosol] + PPi [cytosol]
   Genes: ACSL1

459. (reversible) (No5)
   0.0095785 prot_Q9UKU0 [extracellular] + pmet_HMR_0313_REV [cytosol] -> AMP [cytosol] + docosanoyl-CoA [cytosol] + PPi [cytosol]
   Genes: ACSL6

460. (reversible) (No6)
   0.0095785 prot_Q9ULC5 [extracellular] + pmet_HMR_0313_REV [cytosol] -> AMP [cytosol] + docosanoyl-CoA [cytosol] + PPi [cytosol]
   Genes: ACSL5

461. (No2)
   0.00023148 prot_O95573 [extracellular] + pmet_HMR_0313 [cytosol] -> ATP [cytosol] + behenic acid [cytosol] + CoA [cytosol]
   Genes: ACSL3

462. (No3)
   0.00023148 prot_O14975 [extracellular] + pmet_HMR_0313 [cytosol] -> ATP [cytosol] + behenic acid [cytosol] + CoA [cytosol]
   Genes: SLC27A2

463. (No4)
   0.00023148 prot_P33121 [extracellular] + pmet_HMR_0313 [cytosol] -> ATP [cytosol] + behenic acid [cytosol] + CoA [cytosol]
   Genes: ACSL1

464. (No5)
   0.00023148 prot_Q9UKU0 [extracellular] + pmet_HMR_0313 [cytosol] -> ATP [cytosol] + behenic acid [cytosol] + CoA [cytosol]
   Genes: ACSL6

465. (No6)
   0.00023148 prot_Q9ULC5 [extracellular] + pmet_HMR_0313 [cytosol] -> ATP [cytosol] + behenic acid [cytosol] + CoA [cytosol]
   Genes: ACSL5

466. (arm)
   (13Z)-docosenoyl-CoA + AMP + PPi -> pmet_HMR_0319  (cytosol)
   Genes: ACSL4 or ACSL3 or SLC27A2 or ACSL1 or ACSL6 or ACSL5

467. (No1)
   0.00023148 prot_O60488 [extracellular] + pmet_HMR_0319 [cytosol] -> ATP [cytosol] + cis-erucic acid [cytosol] + CoA [cytosol]
   Genes: ACSL4

468. (reversible) (arm)
   ATP + cis-erucic acid + CoA -> pmet_HMR_0319_REV  (cytosol)
   Genes: ACSL4 or ACSL3 or SLC27A2 or ACSL1 or ACSL6 or ACSL5

469. (reversible) (No1)
   0.0095785 prot_O60488 [extracellular] + pmet_HMR_0319_REV [cytosol] -> (13Z)-docosenoyl-CoA [cytosol] + AMP [cytosol] + PPi [cytosol]
   Genes: ACSL4

470. (reversible) (No2)
   0.0095785 prot_O95573 [extracellular] + pmet_HMR_0319_REV [cytosol] -> (13Z)-docosenoyl-CoA [cytosol] + AMP [cytosol] + PPi [cytosol]
   Genes: ACSL3

471. (reversible) (No3)
   0.0095785 prot_O14975 [extracellular] + pmet_HMR_0319_REV [cytosol] -> (13Z)-docosenoyl-CoA [cytosol] + AMP [cytosol] + PPi [cytosol]
   Genes: SLC27A2

472. (reversible) (No4)
   0.0095785 prot_P33121 [extracellular] + pmet_HMR_0319_REV [cytosol] -> (13Z)-docosenoyl-CoA [cytosol] + AMP [cytosol] + PPi [cytosol]
   Genes: ACSL1

473. (reversible) (No5)
   0.0095785 prot_Q9UKU0 [extracellular] + pmet_HMR_0319_REV [cytosol] -> (13Z)-docosenoyl-CoA [cytosol] + AMP [cytosol] + PPi [cytosol]
   Genes: ACSL6

474. (reversible) (No6)
   0.0095785 prot_Q9ULC5 [extracellular] + pmet_HMR_0319_REV [cytosol] -> (13Z)-docosenoyl-CoA [cytosol] + AMP [cytosol] + PPi [cytosol]
   Genes: ACSL5

475. (No2)
   0.00023148 prot_O95573 [extracellular] + pmet_HMR_0319 [cytosol] -> ATP [cytosol] + cis-erucic acid [cytosol] + CoA [cytosol]
   Genes: ACSL3

476. (No3)
   0.00023148 prot_O14975 [extracellular] + pmet_HMR_0319 [cytosol] -> ATP [cytosol] + cis-erucic acid [cytosol] + CoA [cytosol]
   Genes: SLC27A2

477. (No4)
   0.00023148 prot_P33121 [extracellular] + pmet_HMR_0319 [cytosol] -> ATP [cytosol] + cis-erucic acid [cytosol] + CoA [cytosol]
   Genes: ACSL1

478. (No5)
   0.00023148 prot_Q9UKU0 [extracellular] + pmet_HMR_0319 [cytosol] -> ATP [cytosol] + cis-erucic acid [cytosol] + CoA [cytosol]
   Genes: ACSL6

479. (No6)
   0.00023148 prot_Q9ULC5 [extracellular] + pmet_HMR_0319 [cytosol] -> ATP [cytosol] + cis-erucic acid [cytosol] + CoA [cytosol]
   Genes: ACSL5

480. (arm)
   (11Z)-docosenoyl-CoA + AMP + PPi -> pmet_HMR_0323  (cytosol)
   Genes: ACSL4 or ACSL3 or SLC27A2 or ACSL1 or ACSL6 or ACSL5

481. (No1)
   0.00023148 prot_O60488 [extracellular] + pmet_HMR_0323 [cytosol] -> ATP [cytosol] + cis-cetoleic acid [cytosol] + CoA [cytosol]
   Genes: ACSL4

482. (reversible) (arm)
   ATP + cis-cetoleic acid + CoA -> pmet_HMR_0323_REV  (cytosol)
   Genes: ACSL4 or ACSL3 or SLC27A2 or ACSL1 or ACSL6 or ACSL5

483. (reversible) (No1)
   0.0095785 prot_O60488 [extracellular] + pmet_HMR_0323_REV [cytosol] -> (11Z)-docosenoyl-CoA [cytosol] + AMP [cytosol] + PPi [cytosol]
   Genes: ACSL4

484. (reversible) (No2)
   0.0095785 prot_O95573 [extracellular] + pmet_HMR_0323_REV [cytosol] -> (11Z)-docosenoyl-CoA [cytosol] + AMP [cytosol] + PPi [cytosol]
   Genes: ACSL3

485. (reversible) (No3)
   0.0095785 prot_O14975 [extracellular] + pmet_HMR_0323_REV [cytosol] -> (11Z)-docosenoyl-CoA [cytosol] + AMP [cytosol] + PPi [cytosol]
   Genes: SLC27A2

486. (reversible) (No4)
   0.0095785 prot_P33121 [extracellular] + pmet_HMR_0323_REV [cytosol] -> (11Z)-docosenoyl-CoA [cytosol] + AMP [cytosol] + PPi [cytosol]
   Genes: ACSL1

487. (reversible) (No5)
   0.0095785 prot_Q9UKU0 [extracellular] + pmet_HMR_0323_REV [cytosol] -> (11Z)-docosenoyl-CoA [cytosol] + AMP [cytosol] + PPi [cytosol]
   Genes: ACSL6

488. (reversible) (No6)
   0.0095785 prot_Q9ULC5 [extracellular] + pmet_HMR_0323_REV [cytosol] -> (11Z)-docosenoyl-CoA [cytosol] + AMP [cytosol] + PPi [cytosol]
   Genes: ACSL5

489. (No2)
   0.00023148 prot_O95573 [extracellular] + pmet_HMR_0323 [cytosol] -> ATP [cytosol] + cis-cetoleic acid [cytosol] + CoA [cytosol]
   Genes: ACSL3

490. (No3)
   0.00023148 prot_O14975 [extracellular] + pmet_HMR_0323 [cytosol] -> ATP [cytosol] + cis-cetoleic acid [cytosol] + CoA [cytosol]
   Genes: SLC27A2

491. (No4)
   0.00023148 prot_P33121 [extracellular] + pmet_HMR_0323 [cytosol] -> ATP [cytosol] + cis-cetoleic acid [cytosol] + CoA [cytosol]
   Genes: ACSL1

492. (No5)
   0.00023148 prot_Q9UKU0 [extracellular] + pmet_HMR_0323 [cytosol] -> ATP [cytosol] + cis-cetoleic acid [cytosol] + CoA [cytosol]
   Genes: ACSL6

493. (No6)
   0.00023148 prot_Q9ULC5 [extracellular] + pmet_HMR_0323 [cytosol] -> ATP [cytosol] + cis-cetoleic acid [cytosol] + CoA [cytosol]
   Genes: ACSL5

494. (arm)
   AMP + PPi + tricosanoyl-CoA -> pmet_HMR_0327  (cytosol)
   Genes: ACSL4 or ACSL3 or SLC27A2 or ACSL1 or ACSL6 or ACSL5

495. (No1)
   0.00023148 prot_O60488 [extracellular] + pmet_HMR_0327 [cytosol] -> ATP [cytosol] + CoA [cytosol] + tricosanoic acid [cytosol]
   Genes: ACSL4

496. (reversible) (arm)
   ATP + CoA + tricosanoic acid -> pmet_HMR_0327_REV  (cytosol)
   Genes: ACSL4 or ACSL3 or SLC27A2 or ACSL1 or ACSL6 or ACSL5

497. (reversible) (No1)
   0.0095785 prot_O60488 [extracellular] + pmet_HMR_0327_REV [cytosol] -> AMP [cytosol] + PPi [cytosol] + tricosanoyl-CoA [cytosol]
   Genes: ACSL4

498. (reversible) (No2)
   0.0095785 prot_O95573 [extracellular] + pmet_HMR_0327_REV [cytosol] -> AMP [cytosol] + PPi [cytosol] + tricosanoyl-CoA [cytosol]
   Genes: ACSL3

499. (reversible) (No3)
   0.0095785 prot_O14975 [extracellular] + pmet_HMR_0327_REV [cytosol] -> AMP [cytosol] + PPi [cytosol] + tricosanoyl-CoA [cytosol]
   Genes: SLC27A2

500. (reversible) (No4)
   0.0095785 prot_P33121 [extracellular] + pmet_HMR_0327_REV [cytosol] -> AMP [cytosol] + PPi [cytosol] + tricosanoyl-CoA [cytosol]
   Genes: ACSL1

501. (reversible) (No5)
   0.0095785 prot_Q9UKU0 [extracellular] + pmet_HMR_0327_REV [cytosol] -> AMP [cytosol] + PPi [cytosol] + tricosanoyl-CoA [cytosol]
   Genes: ACSL6

502. (reversible) (No6)
   0.0095785 prot_Q9ULC5 [extracellular] + pmet_HMR_0327_REV [cytosol] -> AMP [cytosol] + PPi [cytosol] + tricosanoyl-CoA [cytosol]
   Genes: ACSL5

503. (No2)
   0.00023148 prot_O95573 [extracellular] + pmet_HMR_0327 [cytosol] -> ATP [cytosol] + CoA [cytosol] + tricosanoic acid [cytosol]
   Genes: ACSL3

504. (No3)
   0.00023148 prot_O14975 [extracellular] + pmet_HMR_0327 [cytosol] -> ATP [cytosol] + CoA [cytosol] + tricosanoic acid [cytosol]
   Genes: SLC27A2

505. (No4)
   0.00023148 prot_P33121 [extracellular] + pmet_HMR_0327 [cytosol] -> ATP [cytosol] + CoA [cytosol] + tricosanoic acid [cytosol]
   Genes: ACSL1

506. (No5)
   0.00023148 prot_Q9UKU0 [extracellular] + pmet_HMR_0327 [cytosol] -> ATP [cytosol] + CoA [cytosol] + tricosanoic acid [cytosol]
   Genes: ACSL6

507. (No6)
   0.00023148 prot_Q9ULC5 [extracellular] + pmet_HMR_0327 [cytosol] -> ATP [cytosol] + CoA [cytosol] + tricosanoic acid [cytosol]
   Genes: ACSL5

508. (arm)
   AMP + PPi + tetracosanoyl-CoA -> pmet_HMR_0331  (cytosol)
   Genes: ACSL4 or ACSL3 or SLC27A2 or ACSL1 or ACSL6 or ACSL5

509. (No1)
   0.00023148 prot_O60488 [extracellular] + pmet_HMR_0331 [cytosol] -> ATP [cytosol] + CoA [cytosol] + lignocerate [cytosol]
   Genes: ACSL4

510. (reversible) (arm)
   ATP + CoA + lignocerate -> pmet_HMR_0331_REV  (cytosol)
   Genes: ACSL4 or ACSL3 or SLC27A2 or ACSL1 or ACSL6 or ACSL5

511. (reversible) (No1)
   0.0095785 prot_O60488 [extracellular] + pmet_HMR_0331_REV [cytosol] -> AMP [cytosol] + PPi [cytosol] + tetracosanoyl-CoA [cytosol]
   Genes: ACSL4

512. (reversible) (No2)
   0.0095785 prot_O95573 [extracellular] + pmet_HMR_0331_REV [cytosol] -> AMP [cytosol] + PPi [cytosol] + tetracosanoyl-CoA [cytosol]
   Genes: ACSL3

513. (reversible) (No3)
   0.0095785 prot_O14975 [extracellular] + pmet_HMR_0331_REV [cytosol] -> AMP [cytosol] + PPi [cytosol] + tetracosanoyl-CoA [cytosol]
   Genes: SLC27A2

514. (reversible) (No4)
   0.0095785 prot_P33121 [extracellular] + pmet_HMR_0331_REV [cytosol] -> AMP [cytosol] + PPi [cytosol] + tetracosanoyl-CoA [cytosol]
   Genes: ACSL1

515. (reversible) (No5)
   0.0095785 prot_Q9UKU0 [extracellular] + pmet_HMR_0331_REV [cytosol] -> AMP [cytosol] + PPi [cytosol] + tetracosanoyl-CoA [cytosol]
   Genes: ACSL6

516. (reversible) (No6)
   0.0095785 prot_Q9ULC5 [extracellular] + pmet_HMR_0331_REV [cytosol] -> AMP [cytosol] + PPi [cytosol] + tetracosanoyl-CoA [cytosol]
   Genes: ACSL5

517. (No2)
   0.00023148 prot_O95573 [extracellular] + pmet_HMR_0331 [cytosol] -> ATP [cytosol] + CoA [cytosol] + lignocerate [cytosol]
   Genes: ACSL3

518. (No3)
   0.00023148 prot_O14975 [extracellular] + pmet_HMR_0331 [cytosol] -> ATP [cytosol] + CoA [cytosol] + lignocerate [cytosol]
   Genes: SLC27A2

519. (No4)
   0.00023148 prot_P33121 [extracellular] + pmet_HMR_0331 [cytosol] -> ATP [cytosol] + CoA [cytosol] + lignocerate [cytosol]
   Genes: ACSL1

520. (No5)
   0.00023148 prot_Q9UKU0 [extracellular] + pmet_HMR_0331 [cytosol] -> ATP [cytosol] + CoA [cytosol] + lignocerate [cytosol]
   Genes: ACSL6

521. (No6)
   0.00023148 prot_Q9ULC5 [extracellular] + pmet_HMR_0331 [cytosol] -> ATP [cytosol] + CoA [cytosol] + lignocerate [cytosol]
   Genes: ACSL5

522. (arm)
   (15Z)-tetracosenoyl-CoA + AMP + PPi -> pmet_HMR_0337  (cytosol)
   Genes: ACSL4 or ACSL3 or SLC27A2 or ACSL1 or ACSL6 or ACSL5

523. (No1)
   0.00023148 prot_O60488 [extracellular] + pmet_HMR_0337 [cytosol] -> ATP [cytosol] + CoA [cytosol] + nervonic acid [cytosol]
   Genes: ACSL4

524. (reversible) (arm)
   ATP + CoA + nervonic acid -> pmet_HMR_0337_REV  (cytosol)
   Genes: ACSL4 or ACSL3 or SLC27A2 or ACSL1 or ACSL6 or ACSL5

525. (reversible) (No1)
   0.0095785 prot_O60488 [extracellular] + pmet_HMR_0337_REV [cytosol] -> (15Z)-tetracosenoyl-CoA [cytosol] + AMP [cytosol] + PPi [cytosol]
   Genes: ACSL4

526. (reversible) (No2)
   0.0095785 prot_O95573 [extracellular] + pmet_HMR_0337_REV [cytosol] -> (15Z)-tetracosenoyl-CoA [cytosol] + AMP [cytosol] + PPi [cytosol]
   Genes: ACSL3

527. (reversible) (No3)
   0.0095785 prot_O14975 [extracellular] + pmet_HMR_0337_REV [cytosol] -> (15Z)-tetracosenoyl-CoA [cytosol] + AMP [cytosol] + PPi [cytosol]
   Genes: SLC27A2

528. (reversible) (No4)
   0.0095785 prot_P33121 [extracellular] + pmet_HMR_0337_REV [cytosol] -> (15Z)-tetracosenoyl-CoA [cytosol] + AMP [cytosol] + PPi [cytosol]
   Genes: ACSL1

529. (reversible) (No5)
   0.0095785 prot_Q9UKU0 [extracellular] + pmet_HMR_0337_REV [cytosol] -> (15Z)-tetracosenoyl-CoA [cytosol] + AMP [cytosol] + PPi [cytosol]
   Genes: ACSL6

530. (reversible) (No6)
   0.0095785 prot_Q9ULC5 [extracellular] + pmet_HMR_0337_REV [cytosol] -> (15Z)-tetracosenoyl-CoA [cytosol] + AMP [cytosol] + PPi [cytosol]
   Genes: ACSL5

531. (No2)
   0.00023148 prot_O95573 [extracellular] + pmet_HMR_0337 [cytosol] -> ATP [cytosol] + CoA [cytosol] + nervonic acid [cytosol]
   Genes: ACSL3

532. (No3)
   0.00023148 prot_O14975 [extracellular] + pmet_HMR_0337 [cytosol] -> ATP [cytosol] + CoA [cytosol] + nervonic acid [cytosol]
   Genes: SLC27A2

533. (No4)
   0.00023148 prot_P33121 [extracellular] + pmet_HMR_0337 [cytosol] -> ATP [cytosol] + CoA [cytosol] + nervonic acid [cytosol]
   Genes: ACSL1

534. (No5)
   0.00023148 prot_Q9UKU0 [extracellular] + pmet_HMR_0337 [cytosol] -> ATP [cytosol] + CoA [cytosol] + nervonic acid [cytosol]
   Genes: ACSL6

535. (No6)
   0.00023148 prot_Q9ULC5 [extracellular] + pmet_HMR_0337 [cytosol] -> ATP [cytosol] + CoA [cytosol] + nervonic acid [cytosol]
   Genes: ACSL5

536. (arm)
   AMP + hexacosanoyl-CoA + PPi -> pmet_HMR_0341  (cytosol)
   Genes: ACSL4 or ACSL3 or SLC27A2 or ACSL1 or ACSL6 or ACSL5

537. (No1)
   0.00023148 prot_O60488 [extracellular] + pmet_HMR_0341 [cytosol] -> ATP [cytosol] + cerotic acid [cytosol] + CoA [cytosol]
   Genes: ACSL4

538. (reversible) (arm)
   ATP + cerotic acid + CoA -> pmet_HMR_0341_REV  (cytosol)
   Genes: ACSL4 or ACSL3 or SLC27A2 or ACSL1 or ACSL6 or ACSL5

539. (reversible) (No1)
   0.0095785 prot_O60488 [extracellular] + pmet_HMR_0341_REV [cytosol] -> AMP [cytosol] + hexacosanoyl-CoA [cytosol] + PPi [cytosol]
   Genes: ACSL4

540. (reversible) (No2)
   0.0095785 prot_O95573 [extracellular] + pmet_HMR_0341_REV [cytosol] -> AMP [cytosol] + hexacosanoyl-CoA [cytosol] + PPi [cytosol]
   Genes: ACSL3

541. (reversible) (No3)
   0.0095785 prot_O14975 [extracellular] + pmet_HMR_0341_REV [cytosol] -> AMP [cytosol] + hexacosanoyl-CoA [cytosol] + PPi [cytosol]
   Genes: SLC27A2

542. (reversible) (No4)
   0.0095785 prot_P33121 [extracellular] + pmet_HMR_0341_REV [cytosol] -> AMP [cytosol] + hexacosanoyl-CoA [cytosol] + PPi [cytosol]
   Genes: ACSL1

543. (reversible) (No5)
   0.0095785 prot_Q9UKU0 [extracellular] + pmet_HMR_0341_REV [cytosol] -> AMP [cytosol] + hexacosanoyl-CoA [cytosol] + PPi [cytosol]
   Genes: ACSL6

544. (reversible) (No6)
   0.0095785 prot_Q9ULC5 [extracellular] + pmet_HMR_0341_REV [cytosol] -> AMP [cytosol] + hexacosanoyl-CoA [cytosol] + PPi [cytosol]
   Genes: ACSL5

545. (No2)
   0.00023148 prot_O95573 [extracellular] + pmet_HMR_0341 [cytosol] -> ATP [cytosol] + cerotic acid [cytosol] + CoA [cytosol]
   Genes: ACSL3

546. (No3)
   0.00023148 prot_O14975 [extracellular] + pmet_HMR_0341 [cytosol] -> ATP [cytosol] + cerotic acid [cytosol] + CoA [cytosol]
   Genes: SLC27A2

547. (No4)
   0.00023148 prot_P33121 [extracellular] + pmet_HMR_0341 [cytosol] -> ATP [cytosol] + cerotic acid [cytosol] + CoA [cytosol]
   Genes: ACSL1

548. (No5)
   0.00023148 prot_Q9UKU0 [extracellular] + pmet_HMR_0341 [cytosol] -> ATP [cytosol] + cerotic acid [cytosol] + CoA [cytosol]
   Genes: ACSL6

549. (No6)
   0.00023148 prot_Q9ULC5 [extracellular] + pmet_HMR_0341 [cytosol] -> ATP [cytosol] + cerotic acid [cytosol] + CoA [cytosol]
   Genes: ACSL5

550. (arm)
   AMP + hexacosenoyl-CoA + PPi -> pmet_HMR_0345  (cytosol)
   Genes: ACSL4 or ACSL3 or SLC27A2 or ACSL1 or ACSL6 or ACSL5

551. (No1)
   0.00023148 prot_O60488 [extracellular] + pmet_HMR_0345 [cytosol] -> ATP [cytosol] + CoA [cytosol] + ximenic acid [cytosol]
   Genes: ACSL4

552. (reversible) (arm)
   ATP + CoA + ximenic acid -> pmet_HMR_0345_REV  (cytosol)
   Genes: ACSL4 or ACSL3 or SLC27A2 or ACSL1 or ACSL6 or ACSL5

553. (reversible) (No1)
   0.0095785 prot_O60488 [extracellular] + pmet_HMR_0345_REV [cytosol] -> AMP [cytosol] + hexacosenoyl-CoA [cytosol] + PPi [cytosol]
   Genes: ACSL4

554. (reversible) (No2)
   0.0095785 prot_O95573 [extracellular] + pmet_HMR_0345_REV [cytosol] -> AMP [cytosol] + hexacosenoyl-CoA [cytosol] + PPi [cytosol]
   Genes: ACSL3

555. (reversible) (No3)
   0.0095785 prot_O14975 [extracellular] + pmet_HMR_0345_REV [cytosol] -> AMP [cytosol] + hexacosenoyl-CoA [cytosol] + PPi [cytosol]
   Genes: SLC27A2

556. (reversible) (No4)
   0.0095785 prot_P33121 [extracellular] + pmet_HMR_0345_REV [cytosol] -> AMP [cytosol] + hexacosenoyl-CoA [cytosol] + PPi [cytosol]
   Genes: ACSL1

557. (reversible) (No5)
   0.0095785 prot_Q9UKU0 [extracellular] + pmet_HMR_0345_REV [cytosol] -> AMP [cytosol] + hexacosenoyl-CoA [cytosol] + PPi [cytosol]
   Genes: ACSL6

558. (reversible) (No6)
   0.0095785 prot_Q9ULC5 [extracellular] + pmet_HMR_0345_REV [cytosol] -> AMP [cytosol] + hexacosenoyl-CoA [cytosol] + PPi [cytosol]
   Genes: ACSL5

559. (No2)
   0.00023148 prot_O95573 [extracellular] + pmet_HMR_0345 [cytosol] -> ATP [cytosol] + CoA [cytosol] + ximenic acid [cytosol]
   Genes: ACSL3

560. (No3)
   0.00023148 prot_O14975 [extracellular] + pmet_HMR_0345 [cytosol] -> ATP [cytosol] + CoA [cytosol] + ximenic acid [cytosol]
   Genes: SLC27A2

561. (No4)
   0.00023148 prot_P33121 [extracellular] + pmet_HMR_0345 [cytosol] -> ATP [cytosol] + CoA [cytosol] + ximenic acid [cytosol]
   Genes: ACSL1

562. (No5)
   0.00023148 prot_Q9UKU0 [extracellular] + pmet_HMR_0345 [cytosol] -> ATP [cytosol] + CoA [cytosol] + ximenic acid [cytosol]
   Genes: ACSL6

563. (No6)
   0.00023148 prot_Q9ULC5 [extracellular] + pmet_HMR_0345 [cytosol] -> ATP [cytosol] + CoA [cytosol] + ximenic acid [cytosol]
   Genes: ACSL5

564. (arm)
   AMP + linolenoyl-CoA + PPi -> pmet_HMR_0349  (cytosol)
   Genes: ACSL4 or ACSL3 or SLC27A2 or ACSL1 or ACSL6 or ACSL5

565. (No1)
   0.00023148 prot_O60488 [extracellular] + pmet_HMR_0349 [cytosol] -> ATP [cytosol] + CoA [cytosol] + linolenate [cytosol]
   Genes: ACSL4

566. (reversible) (arm)
   ATP + CoA + linolenate -> pmet_HMR_0349_REV  (cytosol)
   Genes: ACSL4 or ACSL3 or SLC27A2 or ACSL1 or ACSL6 or ACSL5

567. (reversible) (No1)
   0.0095785 prot_O60488 [extracellular] + pmet_HMR_0349_REV [cytosol] -> AMP [cytosol] + linolenoyl-CoA [cytosol] + PPi [cytosol]
   Genes: ACSL4

568. (reversible) (No2)
   0.0095785 prot_O95573 [extracellular] + pmet_HMR_0349_REV [cytosol] -> AMP [cytosol] + linolenoyl-CoA [cytosol] + PPi [cytosol]
   Genes: ACSL3

569. (reversible) (No3)
   0.0095785 prot_O14975 [extracellular] + pmet_HMR_0349_REV [cytosol] -> AMP [cytosol] + linolenoyl-CoA [cytosol] + PPi [cytosol]
   Genes: SLC27A2

570. (reversible) (No4)
   0.0095785 prot_P33121 [extracellular] + pmet_HMR_0349_REV [cytosol] -> AMP [cytosol] + linolenoyl-CoA [cytosol] + PPi [cytosol]
   Genes: ACSL1

571. (reversible) (No5)
   0.0095785 prot_Q9UKU0 [extracellular] + pmet_HMR_0349_REV [cytosol] -> AMP [cytosol] + linolenoyl-CoA [cytosol] + PPi [cytosol]
   Genes: ACSL6

572. (reversible) (No6)
   0.0095785 prot_Q9ULC5 [extracellular] + pmet_HMR_0349_REV [cytosol] -> AMP [cytosol] + linolenoyl-CoA [cytosol] + PPi [cytosol]
   Genes: ACSL5

573. (No2)
   0.00023148 prot_O95573 [extracellular] + pmet_HMR_0349 [cytosol] -> ATP [cytosol] + CoA [cytosol] + linolenate [cytosol]
   Genes: ACSL3

574. (No3)
   0.00023148 prot_O14975 [extracellular] + pmet_HMR_0349 [cytosol] -> ATP [cytosol] + CoA [cytosol] + linolenate [cytosol]
   Genes: SLC27A2

575. (No4)
   0.00023148 prot_P33121 [extracellular] + pmet_HMR_0349 [cytosol] -> ATP [cytosol] + CoA [cytosol] + linolenate [cytosol]
   Genes: ACSL1

576. (No5)
   0.00023148 prot_Q9UKU0 [extracellular] + pmet_HMR_0349 [cytosol] -> ATP [cytosol] + CoA [cytosol] + linolenate [cytosol]
   Genes: ACSL6

577. (No6)
   0.00023148 prot_Q9ULC5 [extracellular] + pmet_HMR_0349 [cytosol] -> ATP [cytosol] + CoA [cytosol] + linolenate [cytosol]
   Genes: ACSL5

578. (arm)
   (6Z,9Z,12Z,15Z)-octadecatetraenoyl-CoA + AMP + PPi -> pmet_HMR_0353  (cytosol)
   Genes: ACSL4 or ACSL3 or SLC27A2 or ACSL1 or ACSL6 or ACSL5

579. (No1)
   0.00023148 prot_O60488 [extracellular] + pmet_HMR_0353 [cytosol] -> ATP [cytosol] + CoA [cytosol] + stearidonic acid [cytosol]
   Genes: ACSL4

580. (reversible) (arm)
   ATP + CoA + stearidonic acid -> pmet_HMR_0353_REV  (cytosol)
   Genes: ACSL4 or ACSL3 or SLC27A2 or ACSL1 or ACSL6 or ACSL5

581. (reversible) (No1)
   0.0095785 prot_O60488 [extracellular] + pmet_HMR_0353_REV [cytosol] -> (6Z,9Z,12Z,15Z)-octadecatetraenoyl-CoA [cytosol] + AMP [cytosol] + PPi [cytosol]
   Genes: ACSL4

582. (reversible) (No2)
   0.0095785 prot_O95573 [extracellular] + pmet_HMR_0353_REV [cytosol] -> (6Z,9Z,12Z,15Z)-octadecatetraenoyl-CoA [cytosol] + AMP [cytosol] + PPi [cytosol]
   Genes: ACSL3

583. (reversible) (No3)
   0.0095785 prot_O14975 [extracellular] + pmet_HMR_0353_REV [cytosol] -> (6Z,9Z,12Z,15Z)-octadecatetraenoyl-CoA [cytosol] + AMP [cytosol] + PPi [cytosol]
   Genes: SLC27A2

584. (reversible) (No4)
   0.0095785 prot_P33121 [extracellular] + pmet_HMR_0353_REV [cytosol] -> (6Z,9Z,12Z,15Z)-octadecatetraenoyl-CoA [cytosol] + AMP [cytosol] + PPi [cytosol]
   Genes: ACSL1

585. (reversible) (No5)
   0.0095785 prot_Q9UKU0 [extracellular] + pmet_HMR_0353_REV [cytosol] -> (6Z,9Z,12Z,15Z)-octadecatetraenoyl-CoA [cytosol] + AMP [cytosol] + PPi [cytosol]
   Genes: ACSL6

586. (reversible) (No6)
   0.0095785 prot_Q9ULC5 [extracellular] + pmet_HMR_0353_REV [cytosol] -> (6Z,9Z,12Z,15Z)-octadecatetraenoyl-CoA [cytosol] + AMP [cytosol] + PPi [cytosol]
   Genes: ACSL5

587. (No2)
   0.00023148 prot_O95573 [extracellular] + pmet_HMR_0353 [cytosol] -> ATP [cytosol] + CoA [cytosol] + stearidonic acid [cytosol]
   Genes: ACSL3

588. (No3)
   0.00023148 prot_O14975 [extracellular] + pmet_HMR_0353 [cytosol] -> ATP [cytosol] + CoA [cytosol] + stearidonic acid [cytosol]
   Genes: SLC27A2

589. (No4)
   0.00023148 prot_P33121 [extracellular] + pmet_HMR_0353 [cytosol] -> ATP [cytosol] + CoA [cytosol] + stearidonic acid [cytosol]
   Genes: ACSL1

590. (No5)
   0.00023148 prot_Q9UKU0 [extracellular] + pmet_HMR_0353 [cytosol] -> ATP [cytosol] + CoA [cytosol] + stearidonic acid [cytosol]
   Genes: ACSL6

591. (No6)
   0.00023148 prot_Q9ULC5 [extracellular] + pmet_HMR_0353 [cytosol] -> ATP [cytosol] + CoA [cytosol] + stearidonic acid [cytosol]
   Genes: ACSL5

592. (arm)
   (8Z,11Z,14Z,17Z)-eicosatetraenoyl-CoA + AMP + PPi -> pmet_HMR_0357  (cytosol)
   Genes: ACSL4 or ACSL3 or SLC27A2 or ACSL1 or ACSL6 or ACSL5

593. (No1)
   0.00023148 prot_O60488 [extracellular] + pmet_HMR_0357 [cytosol] -> ATP [cytosol] + CoA [cytosol] + omega-3-arachidonic acid [cytosol]
   Genes: ACSL4

594. (reversible) (arm)
   ATP + CoA + omega-3-arachidonic acid -> pmet_HMR_0357_REV  (cytosol)
   Genes: ACSL4 or ACSL3 or SLC27A2 or ACSL1 or ACSL6 or ACSL5

595. (reversible) (No1)
   0.0095785 prot_O60488 [extracellular] + pmet_HMR_0357_REV [cytosol] -> (8Z,11Z,14Z,17Z)-eicosatetraenoyl-CoA [cytosol] + AMP [cytosol] + PPi [cytosol]
   Genes: ACSL4

596. (reversible) (No2)
   0.0095785 prot_O95573 [extracellular] + pmet_HMR_0357_REV [cytosol] -> (8Z,11Z,14Z,17Z)-eicosatetraenoyl-CoA [cytosol] + AMP [cytosol] + PPi [cytosol]
   Genes: ACSL3

597. (reversible) (No3)
   0.0095785 prot_O14975 [extracellular] + pmet_HMR_0357_REV [cytosol] -> (8Z,11Z,14Z,17Z)-eicosatetraenoyl-CoA [cytosol] + AMP [cytosol] + PPi [cytosol]
   Genes: SLC27A2

598. (reversible) (No4)
   0.0095785 prot_P33121 [extracellular] + pmet_HMR_0357_REV [cytosol] -> (8Z,11Z,14Z,17Z)-eicosatetraenoyl-CoA [cytosol] + AMP [cytosol] + PPi [cytosol]
   Genes: ACSL1

599. (reversible) (No5)
   0.0095785 prot_Q9UKU0 [extracellular] + pmet_HMR_0357_REV [cytosol] -> (8Z,11Z,14Z,17Z)-eicosatetraenoyl-CoA [cytosol] + AMP [cytosol] + PPi [cytosol]
   Genes: ACSL6

600. (reversible) (No6)
   0.0095785 prot_Q9ULC5 [extracellular] + pmet_HMR_0357_REV [cytosol] -> (8Z,11Z,14Z,17Z)-eicosatetraenoyl-CoA [cytosol] + AMP [cytosol] + PPi [cytosol]
   Genes: ACSL5

601. (No2)
   0.00023148 prot_O95573 [extracellular] + pmet_HMR_0357 [cytosol] -> ATP [cytosol] + CoA [cytosol] + omega-3-arachidonic acid [cytosol]
   Genes: ACSL3

602. (No3)
   0.00023148 prot_O14975 [extracellular] + pmet_HMR_0357 [cytosol] -> ATP [cytosol] + CoA [cytosol] + omega-3-arachidonic acid [cytosol]
   Genes: SLC27A2

603. (No4)
   0.00023148 prot_P33121 [extracellular] + pmet_HMR_0357 [cytosol] -> ATP [cytosol] + CoA [cytosol] + omega-3-arachidonic acid [cytosol]
   Genes: ACSL1

604. (No5)
   0.00023148 prot_Q9UKU0 [extracellular] + pmet_HMR_0357 [cytosol] -> ATP [cytosol] + CoA [cytosol] + omega-3-arachidonic acid [cytosol]
   Genes: ACSL6

605. (No6)
   0.00023148 prot_Q9ULC5 [extracellular] + pmet_HMR_0357 [cytosol] -> ATP [cytosol] + CoA [cytosol] + omega-3-arachidonic acid [cytosol]
   Genes: ACSL5

606. (arm)
   (5Z,8Z,11Z,14Z,17Z)-eicosapentaenoyl-CoA + AMP + PPi -> pmet_HMR_0361  (cytosol)
   Genes: ACSL4 or ACSL3 or SLC27A2 or ACSL1 or ACSL6 or ACSL5

607. (No1)
   0.00023148 prot_O60488 [extracellular] + pmet_HMR_0361 [cytosol] -> ATP [cytosol] + CoA [cytosol] + EPA [cytosol]
   Genes: ACSL4

608. (reversible) (arm)
   ATP + CoA + EPA -> pmet_HMR_0361_REV  (cytosol)
   Genes: ACSL4 or ACSL3 or SLC27A2 or ACSL1 or ACSL6 or ACSL5

609. (reversible) (No1)
   0.0095785 prot_O60488 [extracellular] + pmet_HMR_0361_REV [cytosol] -> (5Z,8Z,11Z,14Z,17Z)-eicosapentaenoyl-CoA [cytosol] + AMP [cytosol] + PPi [cytosol]
   Genes: ACSL4

610. (reversible) (No2)
   0.0095785 prot_O95573 [extracellular] + pmet_HMR_0361_REV [cytosol] -> (5Z,8Z,11Z,14Z,17Z)-eicosapentaenoyl-CoA [cytosol] + AMP [cytosol] + PPi [cytosol]
   Genes: ACSL3

611. (reversible) (No3)
   0.0095785 prot_O14975 [extracellular] + pmet_HMR_0361_REV [cytosol] -> (5Z,8Z,11Z,14Z,17Z)-eicosapentaenoyl-CoA [cytosol] + AMP [cytosol] + PPi [cytosol]
   Genes: SLC27A2

612. (reversible) (No4)
   0.0095785 prot_P33121 [extracellular] + pmet_HMR_0361_REV [cytosol] -> (5Z,8Z,11Z,14Z,17Z)-eicosapentaenoyl-CoA [cytosol] + AMP [cytosol] + PPi [cytosol]
   Genes: ACSL1

613. (reversible) (No5)
   0.0095785 prot_Q9UKU0 [extracellular] + pmet_HMR_0361_REV [cytosol] -> (5Z,8Z,11Z,14Z,17Z)-eicosapentaenoyl-CoA [cytosol] + AMP [cytosol] + PPi [cytosol]
   Genes: ACSL6

614. (reversible) (No6)
   0.0095785 prot_Q9ULC5 [extracellular] + pmet_HMR_0361_REV [cytosol] -> (5Z,8Z,11Z,14Z,17Z)-eicosapentaenoyl-CoA [cytosol] + AMP [cytosol] + PPi [cytosol]
   Genes: ACSL5

615. (No2)
   0.00023148 prot_O95573 [extracellular] + pmet_HMR_0361 [cytosol] -> ATP [cytosol] + CoA [cytosol] + EPA [cytosol]
   Genes: ACSL3

616. (No3)
   0.00023148 prot_O14975 [extracellular] + pmet_HMR_0361 [cytosol] -> ATP [cytosol] + CoA [cytosol] + EPA [cytosol]
   Genes: SLC27A2

617. (No4)
   0.00023148 prot_P33121 [extracellular] + pmet_HMR_0361 [cytosol] -> ATP [cytosol] + CoA [cytosol] + EPA [cytosol]
   Genes: ACSL1

618. (No5)
   0.00023148 prot_Q9UKU0 [extracellular] + pmet_HMR_0361 [cytosol] -> ATP [cytosol] + CoA [cytosol] + EPA [cytosol]
   Genes: ACSL6

619. (No6)
   0.00023148 prot_Q9ULC5 [extracellular] + pmet_HMR_0361 [cytosol] -> ATP [cytosol] + CoA [cytosol] + EPA [cytosol]
   Genes: ACSL5

620. (arm)
   (7Z,10Z,13Z,16Z,19Z)-docosapentaenoyl-CoA + AMP + PPi -> pmet_HMR_0365  (cytosol)
   Genes: ACSL4 or ACSL3 or SLC27A2 or ACSL1 or ACSL6 or ACSL5

621. (No1)
   0.00023148 prot_O60488 [extracellular] + pmet_HMR_0365 [cytosol] -> ATP [cytosol] + CoA [cytosol] + DPA [cytosol]
   Genes: ACSL4

622. (reversible) (arm)
   ATP + CoA + DPA -> pmet_HMR_0365_REV  (cytosol)
   Genes: ACSL4 or ACSL3 or SLC27A2 or ACSL1 or ACSL6 or ACSL5

623. (reversible) (No1)
   0.0095785 prot_O60488 [extracellular] + pmet_HMR_0365_REV [cytosol] -> (7Z,10Z,13Z,16Z,19Z)-docosapentaenoyl-CoA [cytosol] + AMP [cytosol] + PPi [cytosol]
   Genes: ACSL4

624. (reversible) (No2)
   0.0095785 prot_O95573 [extracellular] + pmet_HMR_0365_REV [cytosol] -> (7Z,10Z,13Z,16Z,19Z)-docosapentaenoyl-CoA [cytosol] + AMP [cytosol] + PPi [cytosol]
   Genes: ACSL3

625. (reversible) (No3)
   0.0095785 prot_O14975 [extracellular] + pmet_HMR_0365_REV [cytosol] -> (7Z,10Z,13Z,16Z,19Z)-docosapentaenoyl-CoA [cytosol] + AMP [cytosol] + PPi [cytosol]
   Genes: SLC27A2

626. (reversible) (No4)
   0.0095785 prot_P33121 [extracellular] + pmet_HMR_0365_REV [cytosol] -> (7Z,10Z,13Z,16Z,19Z)-docosapentaenoyl-CoA [cytosol] + AMP [cytosol] + PPi [cytosol]
   Genes: ACSL1

627. (reversible) (No5)
   0.0095785 prot_Q9UKU0 [extracellular] + pmet_HMR_0365_REV [cytosol] -> (7Z,10Z,13Z,16Z,19Z)-docosapentaenoyl-CoA [cytosol] + AMP [cytosol] + PPi [cytosol]
   Genes: ACSL6

628. (reversible) (No6)
   0.0095785 prot_Q9ULC5 [extracellular] + pmet_HMR_0365_REV [cytosol] -> (7Z,10Z,13Z,16Z,19Z)-docosapentaenoyl-CoA [cytosol] + AMP [cytosol] + PPi [cytosol]
   Genes: ACSL5

629. (No2)
   0.00023148 prot_O95573 [extracellular] + pmet_HMR_0365 [cytosol] -> ATP [cytosol] + CoA [cytosol] + DPA [cytosol]
   Genes: ACSL3

630. (No3)
   0.00023148 prot_O14975 [extracellular] + pmet_HMR_0365 [cytosol] -> ATP [cytosol] + CoA [cytosol] + DPA [cytosol]
   Genes: SLC27A2

631. (No4)
   0.00023148 prot_P33121 [extracellular] + pmet_HMR_0365 [cytosol] -> ATP [cytosol] + CoA [cytosol] + DPA [cytosol]
   Genes: ACSL1

632. (No5)
   0.00023148 prot_Q9UKU0 [extracellular] + pmet_HMR_0365 [cytosol] -> ATP [cytosol] + CoA [cytosol] + DPA [cytosol]
   Genes: ACSL6

633. (No6)
   0.00023148 prot_Q9ULC5 [extracellular] + pmet_HMR_0365 [cytosol] -> ATP [cytosol] + CoA [cytosol] + DPA [cytosol]
   Genes: ACSL5

634. (arm)
   (9Z,12Z,15Z,18Z,21Z)-TPA + ATP + CoA -> pmet_HMR_0369  (cytosol)
   Genes: ACSL4 or ACSL3 or SLC27A2 or ACSL1 or ACSL6 or ACSL5

635. (No1)
   0.0095785 prot_O60488 [extracellular] + pmet_HMR_0369 [cytosol] -> (9Z,12Z,15Z,18Z,21Z)-tetracosapentaenoyl-CoA [cytosol] + AMP [cytosol] + PPi [cytosol]
   Genes: ACSL4

636. (reversible) (arm)
   (9Z,12Z,15Z,18Z,21Z)-tetracosapentaenoyl-CoA + AMP + PPi -> pmet_HMR_0369_REV  (cytosol)
   Genes: ACSL4 or ACSL3 or SLC27A2 or ACSL1 or ACSL6 or ACSL5

637. (reversible) (No1)
   0.00023148 prot_O60488 [extracellular] + pmet_HMR_0369_REV [cytosol] -> (9Z,12Z,15Z,18Z,21Z)-TPA [cytosol] + ATP [cytosol] + CoA [cytosol]
   Genes: ACSL4

638. (reversible) (No2)
   0.00023148 prot_O95573 [extracellular] + pmet_HMR_0369_REV [cytosol] -> (9Z,12Z,15Z,18Z,21Z)-TPA [cytosol] + ATP [cytosol] + CoA [cytosol]
   Genes: ACSL3

639. (reversible) (No3)
   0.00023148 prot_O14975 [extracellular] + pmet_HMR_0369_REV [cytosol] -> (9Z,12Z,15Z,18Z,21Z)-TPA [cytosol] + ATP [cytosol] + CoA [cytosol]
   Genes: SLC27A2

640. (reversible) (No4)
   0.00023148 prot_P33121 [extracellular] + pmet_HMR_0369_REV [cytosol] -> (9Z,12Z,15Z,18Z,21Z)-TPA [cytosol] + ATP [cytosol] + CoA [cytosol]
   Genes: ACSL1

641. (reversible) (No5)
   0.00023148 prot_Q9UKU0 [extracellular] + pmet_HMR_0369_REV [cytosol] -> (9Z,12Z,15Z,18Z,21Z)-TPA [cytosol] + ATP [cytosol] + CoA [cytosol]
   Genes: ACSL6

642. (reversible) (No6)
   0.00023148 prot_Q9ULC5 [extracellular] + pmet_HMR_0369_REV [cytosol] -> (9Z,12Z,15Z,18Z,21Z)-TPA [cytosol] + ATP [cytosol] + CoA [cytosol]
   Genes: ACSL5

643. (No2)
   0.0095785 prot_O95573 [extracellular] + pmet_HMR_0369 [cytosol] -> (9Z,12Z,15Z,18Z,21Z)-tetracosapentaenoyl-CoA [cytosol] + AMP [cytosol] + PPi [cytosol]
   Genes: ACSL3

644. (No3)
   0.0095785 prot_O14975 [extracellular] + pmet_HMR_0369 [cytosol] -> (9Z,12Z,15Z,18Z,21Z)-tetracosapentaenoyl-CoA [cytosol] + AMP [cytosol] + PPi [cytosol]
   Genes: SLC27A2

645. (No4)
   0.0095785 prot_P33121 [extracellular] + pmet_HMR_0369 [cytosol] -> (9Z,12Z,15Z,18Z,21Z)-tetracosapentaenoyl-CoA [cytosol] + AMP [cytosol] + PPi [cytosol]
   Genes: ACSL1

646. (No5)
   0.0095785 prot_Q9UKU0 [extracellular] + pmet_HMR_0369 [cytosol] -> (9Z,12Z,15Z,18Z,21Z)-tetracosapentaenoyl-CoA [cytosol] + AMP [cytosol] + PPi [cytosol]
   Genes: ACSL6

647. (No6)
   0.0095785 prot_Q9ULC5 [extracellular] + pmet_HMR_0369 [cytosol] -> (9Z,12Z,15Z,18Z,21Z)-tetracosapentaenoyl-CoA [cytosol] + AMP [cytosol] + PPi [cytosol]
   Genes: ACSL5

648. (arm)
   (6Z,9Z,12Z,15Z,18Z,21Z)-THA + ATP + CoA -> pmet_HMR_0373  (cytosol)
   Genes: ACSL4 or ACSL3 or SLC27A2 or ACSL1 or ACSL6 or ACSL5

649. (No1)
   0.0095785 prot_O60488 [extracellular] + pmet_HMR_0373 [cytosol] -> (6Z,9Z,12Z,15Z,18Z,21Z)-tetracosahexaenoyl-CoA [cytosol] + AMP [cytosol] + PPi [cytosol]
   Genes: ACSL4

650. (reversible) (arm)
   (6Z,9Z,12Z,15Z,18Z,21Z)-tetracosahexaenoyl-CoA + AMP + PPi -> pmet_HMR_0373_REV  (cytosol)
   Genes: ACSL4 or ACSL3 or SLC27A2 or ACSL1 or ACSL6 or ACSL5

651. (reversible) (No1)
   0.00023148 prot_O60488 [extracellular] + pmet_HMR_0373_REV [cytosol] -> (6Z,9Z,12Z,15Z,18Z,21Z)-THA [cytosol] + ATP [cytosol] + CoA [cytosol]
   Genes: ACSL4

652. (reversible) (No2)
   0.00023148 prot_O95573 [extracellular] + pmet_HMR_0373_REV [cytosol] -> (6Z,9Z,12Z,15Z,18Z,21Z)-THA [cytosol] + ATP [cytosol] + CoA [cytosol]
   Genes: ACSL3

653. (reversible) (No3)
   0.00023148 prot_O14975 [extracellular] + pmet_HMR_0373_REV [cytosol] -> (6Z,9Z,12Z,15Z,18Z,21Z)-THA [cytosol] + ATP [cytosol] + CoA [cytosol]
   Genes: SLC27A2

654. (reversible) (No4)
   0.00023148 prot_P33121 [extracellular] + pmet_HMR_0373_REV [cytosol] -> (6Z,9Z,12Z,15Z,18Z,21Z)-THA [cytosol] + ATP [cytosol] + CoA [cytosol]
   Genes: ACSL1

655. (reversible) (No5)
   0.00023148 prot_Q9UKU0 [extracellular] + pmet_HMR_0373_REV [cytosol] -> (6Z,9Z,12Z,15Z,18Z,21Z)-THA [cytosol] + ATP [cytosol] + CoA [cytosol]
   Genes: ACSL6

656. (reversible) (No6)
   0.00023148 prot_Q9ULC5 [extracellular] + pmet_HMR_0373_REV [cytosol] -> (6Z,9Z,12Z,15Z,18Z,21Z)-THA [cytosol] + ATP [cytosol] + CoA [cytosol]
   Genes: ACSL5

657. (No2)
   0.0095785 prot_O95573 [extracellular] + pmet_HMR_0373 [cytosol] -> (6Z,9Z,12Z,15Z,18Z,21Z)-tetracosahexaenoyl-CoA [cytosol] + AMP [cytosol] + PPi [cytosol]
   Genes: ACSL3

658. (No3)
   0.0095785 prot_O14975 [extracellular] + pmet_HMR_0373 [cytosol] -> (6Z,9Z,12Z,15Z,18Z,21Z)-tetracosahexaenoyl-CoA [cytosol] + AMP [cytosol] + PPi [cytosol]
   Genes: SLC27A2

659. (No4)
   0.0095785 prot_P33121 [extracellular] + pmet_HMR_0373 [cytosol] -> (6Z,9Z,12Z,15Z,18Z,21Z)-tetracosahexaenoyl-CoA [cytosol] + AMP [cytosol] + PPi [cytosol]
   Genes: ACSL1

660. (No5)
   0.0095785 prot_Q9UKU0 [extracellular] + pmet_HMR_0373 [cytosol] -> (6Z,9Z,12Z,15Z,18Z,21Z)-tetracosahexaenoyl-CoA [cytosol] + AMP [cytosol] + PPi [cytosol]
   Genes: ACSL6

661. (No6)
   0.0095785 prot_Q9ULC5 [extracellular] + pmet_HMR_0373 [cytosol] -> (6Z,9Z,12Z,15Z,18Z,21Z)-tetracosahexaenoyl-CoA [cytosol] + AMP [cytosol] + PPi [cytosol]
   Genes: ACSL5

662. (arm)
   (4Z,7Z,10Z,13Z,16Z,19Z)-docosahexaenoyl-CoA + AMP + PPi -> pmet_HMR_0377  (cytosol)
   Genes: ACSL4 or ACSL3 or SLC27A2 or ACSL1 or ACSL6 or ACSL5

663. (No1)
   0.00023148 prot_O60488 [extracellular] + pmet_HMR_0377 [cytosol] -> ATP [cytosol] + CoA [cytosol] + DHA [cytosol]
   Genes: ACSL4

664. (reversible) (arm)
   ATP + CoA + DHA -> pmet_HMR_0377_REV  (cytosol)
   Genes: ACSL4 or ACSL3 or SLC27A2 or ACSL1 or ACSL6 or ACSL5

665. (reversible) (No1)
   0.0095785 prot_O60488 [extracellular] + pmet_HMR_0377_REV [cytosol] -> (4Z,7Z,10Z,13Z,16Z,19Z)-docosahexaenoyl-CoA [cytosol] + AMP [cytosol] + PPi [cytosol]
   Genes: ACSL4

666. (reversible) (No2)
   0.0095785 prot_O95573 [extracellular] + pmet_HMR_0377_REV [cytosol] -> (4Z,7Z,10Z,13Z,16Z,19Z)-docosahexaenoyl-CoA [cytosol] + AMP [cytosol] + PPi [cytosol]
   Genes: ACSL3

667. (reversible) (No3)
   0.0095785 prot_O14975 [extracellular] + pmet_HMR_0377_REV [cytosol] -> (4Z,7Z,10Z,13Z,16Z,19Z)-docosahexaenoyl-CoA [cytosol] + AMP [cytosol] + PPi [cytosol]
   Genes: SLC27A2

668. (reversible) (No4)
   0.0095785 prot_P33121 [extracellular] + pmet_HMR_0377_REV [cytosol] -> (4Z,7Z,10Z,13Z,16Z,19Z)-docosahexaenoyl-CoA [cytosol] + AMP [cytosol] + PPi [cytosol]
   Genes: ACSL1

669. (reversible) (No5)
   0.0095785 prot_Q9UKU0 [extracellular] + pmet_HMR_0377_REV [cytosol] -> (4Z,7Z,10Z,13Z,16Z,19Z)-docosahexaenoyl-CoA [cytosol] + AMP [cytosol] + PPi [cytosol]
   Genes: ACSL6

670. (reversible) (No6)
   0.0095785 prot_Q9ULC5 [extracellular] + pmet_HMR_0377_REV [cytosol] -> (4Z,7Z,10Z,13Z,16Z,19Z)-docosahexaenoyl-CoA [cytosol] + AMP [cytosol] + PPi [cytosol]
   Genes: ACSL5

671. (No2)
   0.00023148 prot_O95573 [extracellular] + pmet_HMR_0377 [cytosol] -> ATP [cytosol] + CoA [cytosol] + DHA [cytosol]
   Genes: ACSL3

672. (No3)
   0.00023148 prot_O14975 [extracellular] + pmet_HMR_0377 [cytosol] -> ATP [cytosol] + CoA [cytosol] + DHA [cytosol]
   Genes: SLC27A2

673. (No4)
   0.00023148 prot_P33121 [extracellular] + pmet_HMR_0377 [cytosol] -> ATP [cytosol] + CoA [cytosol] + DHA [cytosol]
   Genes: ACSL1

674. (No5)
   0.00023148 prot_Q9UKU0 [extracellular] + pmet_HMR_0377 [cytosol] -> ATP [cytosol] + CoA [cytosol] + DHA [cytosol]
   Genes: ACSL6